SEMA4C: predicted functional interactions
Reactome functional interaction network. Organism: Homo sapiens.

- SEMA4C has a predicted functional interaction (classifier score) with DLG4 (0.91), PLXNB1 (0.90), PLXNB2 (0.97), PLXNB3 (0.89), PLXND1 (0.90), SEMA4A (0.94), SEMA4B (0.93), SEMA4G (0.89).